Organism: Homo sapiens

Components:
1. ELF1 (ETS-related transcription factor Elf-1, UniProt P32519)
2. ARL3 (ADP-ribosylation factor-like protein 3, UniProt P36405)
3. CFAP36 (Cilia- and flagella-associated protein 36, UniProt Q96G28)
4. ARL2BP (ADP-ribosylation factor-like protein 2-binding protein, UniProt Q9Y2Y0)

hu.MAP: huMAP3_13719.1
Evidence: machine learning method evidence used in automatic assertion (ECO:0008004)

Complex: Predicted complex ARL2BP-ARL3-CFAP36-ELF1
Complex Portal accession: CPX-11962